Glycine, serine and threonine metabolism in Secundilactobacillus pentosiphilus
Subsystem of Lactobacillus sp. IWT25 strain IWT25 (Tjmoutinho/Lactobacillus), a genome-scale metabolic model of Secundilactobacillus pentosiphilus. It holds 19 reactions and 29 genes.
The model file names no subsystems; reactions are grouped by the subsystem or pathway that their identifiers have in BiGG, VMH, KEGG or MetaCyc, so a group may be only a fragment of its pathway.

1. ATP:L-aspartate 4-phosphotransferase (rxn00337_c), EC 2.7.2.4
   ATP + L-Aspartate <-> ADP + 4-Phospho-L-aspartate  (cytosol)
   Genes: 1714682_._3_._peg_._12 or 1714682_._3_._peg_._623

2. L-Aspartate-4-semialdehyde:NADP+ oxidoreductase (phosphorylating) (rxn01643_c), EC 1.2.1.11
   NADPH + H+ + 4-Phospho-L-aspartate -> NADP + Phosphate + L-Aspartate4-semialdehyde  (cytosol)
   Genes: 1714682_._3_._peg_._20 or 1714682_._3_._peg_._20

3. L-Homoserine:NAD+ oxidoreductase (rxn01301_c), EC 1.1.1.3
   NAD + L-Homoserine <-> NADH + H+ + L-Aspartate4-semialdehyde  (cytosol)
   Genes: 1714682_._3_._peg_._389 or 1714682_._3_._peg_._389

4. L-Homoserine:NADP+ oxidoreductase (rxn01302_c), EC 1.1.1.3
   NADP + L-Homoserine <-> NADPH + H+ + L-Aspartate4-semialdehyde  (cytosol)
   Genes: 1714682_._3_._peg_._389 or 1714682_._3_._peg_._389

5. ATP:(R)-glycerate 3-phosphotransferase (rxn01102_c), EC 2.7.1.31
   ATP + Glycerate <-> ADP + H+ + 3-Phosphoglycerate  (cytosol)
   Genes: 1714682_._3_._peg_._587 or 1714682_._3_._peg_._962

6. 3-Phospho-D-glycerate:NAD+ 2-oxidoreductase (rxn01101_c), EC 1.1.1.95
   NAD + 3-Phosphoglycerate <-> NADH + H+ + 3-Phosphonooxypyruvate  (cytosol)
   Genes: 1714682_._3_._peg_._1762 or 1714682_._3_._peg_._2130 or 1714682_._3_._peg_._42 or 1714682_._3_._peg_._556

7. L-threonine ammonia-lyase (2-oxobutanoate-forming) (rxn00737_c), EC 4.3.1.19
   L-Threonine -> NH3 + 2-Oxobutyrate  (cytosol)
   Genes: 1714682_._3_._peg_._1792

8. D-Glycerate:NADP+ 2-oxidoreductase (rxn01013_c), EC 1.1.1.79, 1.1.1.81
   NADP + Glycerate <-> NADPH + H+ + Hydroxypyruvate  (cytosol)
   Genes: 1714682_._3_._peg_._1927 or 1714682_._3_._peg_._1927

9. D-Glycerate:NAD+ 2-oxidoreductase (rxn01011_c), EC 1.1.1.26, 1.1.1.29, 1.1.1.81
   NAD + Glycerate <-> NADH + H+ + Hydroxypyruvate  (cytosol)
   Genes: 1714682_._3_._peg_._1927 or 1714682_._3_._peg_._1927 or 1714682_._3_._peg_._1927

10. ATP:L-homoserine O-phosphotransferase (rxn01300_c), EC 2.7.1.39
   ATP + L-Homoserine <-> ADP + H+ + O-Phospho-L-homoserine  (cytosol)
   Genes: 1714682_._3_._peg_._1842

11. rxn12191 (rxn12191_c), EC 1.1.1.-, 1.1.1.1
   NADP + Choline <-> NADPH + H+ + Betaine aldehyde  (cytosol)
   Genes: 1714682_._3_._peg_._1123 or 1714682_._3_._peg_._1174 or 1714682_._3_._peg_._1248 or 1714682_._3_._peg_._1687 or 1714682_._3_._peg_._1758 or 1714682_._3_._peg_._1985 or 1714682_._3_._peg_._2029 or 1714682_._3_._peg_._205

12. choline dehydrogenase (rxn10770_c), EC 1.1.1.1
   NAD + Choline <-> NADH + H+ + Betaine aldehyde  (cytosol)
   Genes: 1714682_._3_._peg_._1123 or 1714682_._3_._peg_._1174 or 1714682_._3_._peg_._1248 or 1714682_._3_._peg_._1687 or 1714682_._3_._peg_._1758 or 1714682_._3_._peg_._1985 or 1714682_._3_._peg_._2029 or 1714682_._3_._peg_._205

13. L-Threonine:NAD+ oxidoreductase (rxn01068_c), EC 1.1.1.103
   NAD + L-Threonine <-> NADH + H+ + L-2-Amino-acetoacetate  (cytosol)
   Genes: 1714682_._3_._peg_._1795 or 1714682_._3_._peg_._1795

14. Acetyl-CoA:glycine C-acetyltransferase (rxn00274_c), EC 2.3.1.29
   Acetyl-CoA + Glycine <-> CoA + L-2-Amino-acetoacetate  (cytosol)
   Genes: 1714682_._3_._peg_._1794

15. L-threonine acetaldehyde-lyase (glycine-forming) (rxn00541_c), EC 4.1.2.5
   L-Threonine <-> Glycine + Acetaldehyde  (cytosol)
   Genes: 1714682_._3_._peg_._2021

16. 5,10-Methylenetetrahydrofolate:glycine hydroxymethyltransferase (rxn00692_c), EC 2.1.2.1
   H2O + Glycine + 5-10-Methylenetetrahydrofolate <-> L-Serine + Tetrahydrofolate  (cytosol)
   Genes: 1714682_._3_._peg_._1539

17. L-serine hydro-lyase [adding 1-C-(indol-3-yl)glycerol 3-phosphate; L-tryptophan and glyceraldehyde-3-phosphate-forming] (rxn01964_c), EC 4.2.1.20
   L-Serine + Indoleglycerol phosphate -> H2O + L-Tryptophan + Glyceraldehyde3-phosphate  (cytosol)
   Genes: 1714682_._3_._peg_._1381 and 1714682_._3_._peg_._1382

18. S-aminomethyldihydrolipoylprotein:(6S)-tetrahydrofolate aminomethyltransferase (ammonia-forming) (rxn06600_c), EC 2.1.2.10
   Tetrahydrofolate + S-Aminomethyldihydrolipoylprotein -> NH3 + 5-10-Methylenetetrahydrofolate + Dihydrolipolprotein  (cytosol)
   Genes: 1714682_._3_._peg_._1632

19. L-Arginine:glycine amidinotransferase (rxn00404_c), EC 2.1.4.1
   Glycine + L-Arginine <-> Ornithine + Glycocyamine  (cytosol)
   Genes: 1714682_._3_._peg_._588

Genes: 1714682_._3_._peg_._12, 1714682_._3_._peg_._623, 1714682_._3_._peg_._587, 1714682_._3_._peg_._962, 1714682_._3_._peg_._1539, 1714682_._3_._peg_._389, 1714682_._3_._peg_._20, 1714682_._3_._peg_._1792, 1714682_._3_._peg_._1927, 1714682_._3_._peg_._1842, 1714682_._3_._peg_._588, 1714682_._3_._peg_._1123, 1714682_._3_._peg_._1174, 1714682_._3_._peg_._1248, 1714682_._3_._peg_._1687, 1714682_._3_._peg_._1758, 1714682_._3_._peg_._1985, 1714682_._3_._peg_._2029, 1714682_._3_._peg_._205, 1714682_._3_._peg_._1762, 1714682_._3_._peg_._2130, 1714682_._3_._peg_._42, 1714682_._3_._peg_._556, 1714682_._3_._peg_._1632, 1714682_._3_._peg_._1795, 1714682_._3_._peg_._2021, 1714682_._3_._peg_._1381, 1714682_._3_._peg_._1382, 1714682_._3_._peg_._1794